Heme O biosynthesis in Gordonia lacunae

Class: Porphyrin-containing compound metabolism. Proteins placed by automatic annotation (unreviewed entries).

Sub-pathway: heme O from protoheme
Step 1 of 1: heme o synthase (EC 2.5.1.141). Genes: ctaB (CA982_11365, A0A243QBG3)
  heme b + (2E,6E)-farnesyl diphosphate + H2O = Fe(II)-heme o + diphosphate [RHEA:28070]
